Target: Trub2-ps3
Organism: Rattus norvegicus (translated from human by orthology)
Identifier: A0A8I6ACE3

Regulation collected from pathway and interaction resources:
A0A0G2JSI8 regulates transcription of Trub2-ps3 [HTRIdb; PMID 20610535]
Foxp3 regulates transcription of Trub2-ps3 [HTRIdb; PMID 20554955]